L-serine biosynthesis in Paraburkholderia acidiphila

Class: Amino-acid biosynthesis. Proteins placed by automatic annotation (unreviewed entries).

Sub-pathway: L-serine from 3-phospho-D-glycerate
Step 2 of 3: phosphoserine transaminase (EC 2.6.1.52). Genes: serC (FAZ97_10270, A0A7Z2J8I0)
  O-phospho-L-serine + 2-oxoglutarate = 3-phosphooxypyruvate + L-glutamate [RHEA:14329]
  4-(phosphooxy)-L-threonine + 2-oxoglutarate = (R)-3-hydroxy-2-oxo-4-phosphooxybutanoate + L-glutamate [RHEA:16573]
Step 3 of 3: phosphoserine phosphatase (EC 3.1.3.3). Genes: serB (FAZ97_07395, A0A7Z2J993)
  O-phospho-D-serine + H2O = D-serine + phosphate [RHEA:24873]
  O-phospho-L-serine + H2O = L-serine + phosphate [RHEA:21208]
